Organism: Homo sapiens

Predicted complexes listed under this subunit:
RELT, [this subunit] [hu.MAP2]
CYP2B6, RELT, [this subunit] [hu.MAP2]
CYP2B6, CRAT, RELT, [this subunit] [hu.MAP2]
CYP2B6, CRAT, RELL1, RELT, [this subunit] [hu.MAP2]

Subunit: STK39